Exchange and demand reactions in unclassified Bacteroides (metagenomic species pangenome msp_0102)
Subsystem of Gut microbiome atlas model msp_0102, a genome-scale metabolic model of unclassified Bacteroides (metagenomic species pangenome msp_0102). It holds 152 reactions.

Boundary reactions, boundary, both ways: Cl-; Cu2+; Mg; Ca2+; H2O; H2; Fe2+; fe3; L-Alanine; L-Arginine; L-Asparagine; L-Aspartate; L-Cysteine; L-Glutamate; L-Glutamine; L-Histidine; L-Isoleucine; L-Leucine; L-Lysine; L-Methionine; L-Phenylalanine; L-Threonine; L-Tryptophan; L-Tyrosine; L-Valine; Glycine; L-Proline; Mn2+; Co2+; Folate; H+; Zn2+; L-Serine.

Boundary reactions, boundary, enters the system: Sulfate; Phosphate; D-Glucose; Adenosine; AMP; Deoxyadenosine; Deoxycytidine; D-Ribose; Heme; HYXN; Inosine; LACT; L-Arabinose; Maltose; Niacin; Pyridoxal; Riboflavin; Sucrose; Thyminose; Uracil; Uridine; D-Arabinose; PAN; D-Fructose; D-Mannose; L-Rhamnose; beta D-Galactose; Starch; Melibiose; N2.

Boundary reactions, boundary, leaves the system: NH3; Biomass; Butyrate; D-Lactate; Ethanol; Formate; L-Lactate; Propionate; CO2; Acetate; Succinate; (S,S)-2,3-Butanediol; BDOH; H2S; Acetaldehyde; Choline; Acetoacetate; Formaldehyde; Fumarate; indol; Isovaleric acid.

Boundary reactions, boundary, closed by default: Nitrite; O2; Amylotriose; BIOT; Cytidine; Cytosine; D-Alanine; Deoxyguanosine; Deoxyinosine; Deoxyuridine; D-Serine; GLUM; Glycerol; GSH; Guanine; Homocysteine; L-Inositol; Ornithine; PPi; XAN; (R)-3-Hydroxybutanoate; 5'-Deoxyadenosine; BET; Calomide; Carnosine; Cbl; Citrate; Cys-Gly; Dulcose; Glycolaldehyde; Maltohexaose; Methanol; N-Acetyl-D-glucosamine; PM; Putrescine; Salicin; Sorbitol; Spermidine; Taurine; Thiamin; TRHL; Ursin; Oxidized glutathione; Adenine; Nicotinamide; 4-Hydroxybenzoate; D-Glutamate; Nitrate; N-Acetyl-D-mannosamine; Siroheme; Selenate; Menaquinone 7; 2-Demethylmenaquinone 8; Menaquinone 8; Ubiquinone-8; ABEE; Neu5Ac; Nicotinamide ribonucleotide; 1,2-Diacyl-sn-glycerol dioctadecanoyl; Cholesterol; D-Mannitol; L-Fucose; Arabinan; Amylose; Melitose; H2O2; NO; Sulfite.